Cell cycle organisation > mitosis and meiosis > metaphase to anaphase transition > Anaphase-Promoting Complex/Cyclosome (APC/C)-dependent ubiquitination > regulatory protein (OSD1/UVI4)
Chenopodium quinoa, MapMan bin assignment (PLAZA 5.0)

Identifier: 13.3.3.1.5
Parent bin: Cell cycle organisation > mitosis and meiosis > metaphase to anaphase transition > Anaphase-Promoting Complex/Cyclosome (APC/C)-dependent ubiquitination

Genes assigned to this bin (4):
LOC110717745, AUR62008542, LOC110738685, LOC110726332
